Murein Recycling in Desulfovibrio dechloracetivorans BerOc1
Subsystem of EMBL GEMs Desulfovibrio dechloracetivorans BerOc1, a genome-scale metabolic model of Desulfovibrio dechloracetivorans BerOc1. It holds 25 reactions and 15 genes.
The model file names no subsystems; reactions are grouped by the subsystem or pathway that their identifiers have in BiGG, VMH, KEGG or MetaCyc, so a group may be only a fragment of its pathway.

- D-Alanyl-D-alanine + H2O → 2 D-Alanine in the cytosol. D-alanine-D-alanine dipeptidase (EC 3.4.13.22), encoded by WP_084641139.1.
- H2O + Three disacharide linked murein units (tetrapeptide crosslinked tetrapeptide (A2pm->D-ala) & tetrapeptide corsslinked tetrapeptide (A2pm->D-ala)) (middle of chain) → Three disacharide linked murein units (tetrapeptide crosslinked tetrapeptide (A2pm->D-ala), one uncrosslinked tetrapaptide) (middle of chain) in the periplasm. Murein D,D-endopeptidase (murein4px4px4p) (periplasm), no gene assigned.
- Three disacharide linked murein units (tetrapeptide crosslinked tetrapeptide (A2pm->D-ala), one uncrosslinked tetrapaptide) (middle of chain) → N-Acetyl-D-glucosamine(anhydrous)N-Acetylmuramyl-tetrapeptide + Two disacharide linked murein units, tetrapeptide corsslinked tetrapeptide (A2pm->D-ala) (middle of chain) in the periplasm. Murein lytic transglycosylase (murein4px4p4p) (periplasm), encoded by WP_071543926.1 or WP_071543951.1 or WP_071543973.1 or WP_071545445.1 or WP_071546864.1 or WP_084641275.1.
- N-Acetyl-D-glucosamine(anhydrous)N-Acetylmuramyl-tetrapeptide + H2O → L-alanine-D-glutamate-meso-2,6-diaminoheptanedioate-D-alanine + N-Acetyl-D-glucosamine(anhydrous)N-Acetylmuramic acid in the periplasm. N-Acetyl-D-glucosamine(anhydrous)N-Acetylmuramyl-tetrapeptide amidase (periplasm), encoded by WP_071545754.1.
- ATP [cytosol] + H2O [cytosol] + L-alanine-D-glutamate-meso-2,6-diaminoheptanedioate-D-alanine [periplasm] → L-alanine-D-glutamate-meso-2,6-diaminoheptanedioate-D-alanine [cytosol] + ADP [cytosol] + H+ [cytosol] + Phosphate [cytosol]. Tetrapeptide (LalaDgluMdapDala) transport via ABC system (periplasm), no gene assigned.
- L-alanine-D-glutamate-meso-2,6-diaminoheptanedioate-D-alanine + H2O → L-alanine-D-glutamate-meso-2,6-diaminoheptanedioate + D-Alanine in the cytosol. Tetrapeptide L,D-carboxypeptidase, no gene assigned.
- L-alanine-D-glutamate-meso-2,6-diaminoheptanedioate + ATP + UDP-N-acetylmuramate → ADP + H+ + Phosphate + UDP-N-acetylmuramoyl-L-alanyl-D-gamma-glutamyl-meso-2,6-diaminopimelate in the cytosol. UDP-N-acetylmuramate:L-alanyl-gamma-D-glutamyl-meso-diaminopimelate ligase, no gene assigned.
- N-Acetyl-D-glucosamine(anhydrous)N-Acetylmuramyl-tetrapeptide [periplasm] + H+ [periplasm] → N-Acetyl-D-glucosamine(anhydrous)N-Acetylmuramyl-tetrapeptide [cytosol] + H+ [cytosol]. GlcNAc-anhMurNAc tetrapeptide transport in via proton symport (periplasm), no gene assigned.
- N-Acetyl-D-glucosamine(anhydrous)N-Acetylmuramyl-tetrapeptide + H2O → L-alanine-D-glutamate-meso-2,6-diaminoheptanedioate-D-alanine + N-Acetyl-D-glucosamine(anhydrous)N-Acetylmuramic acid in the cytosol. N-Acetyl-D-glucosamine(anhydrous)N-Acetylmuramyl-tetrapeptide amidase, encoded by WP_071545754.1.
- N-Acetyl-D-glucosamine(anhydrous)N-Acetylmuramic acid + H2O → N-Acetyl-D-glucosamine + 1,6-anhydrous-N-Acetylmuramate in the cytosol. N-Acetyl-D-glucosamine(anhydrous)N-Acetylmuramyl beta -1,4-N-acetylglucosaminidase, encoded by WP_071546442.1.
- N-Acetyl-D-glucosamine + ATP → N-Acetyl-D-glucosamine 6-phosphate + ADP + H+ in the cytosol. N-acetylglucosamine kinase (EC 2.7.1.59), no gene assigned.
- 1,6-anhydrous-N-Acetylmuramate + ATP + H2O → N-acetylmuramate 6-phosphate + ADP + H+ in the cytosol. 1,6-anhydrous-N-Acetylmuramate kinase, no gene assigned.
- N-Acetyl-D-glucosamine(anhydrous)N-Acetylmuramyl-tetrapeptide + H2O → D-Alanine + N-Acetyl-D-glucosamine(anhydrous)N-Acetylmuramyl-tripeptide in the cytosol. N-Acetyl-D-glucosamine(anhydrous)N-Acetylmuramyl-tetrapeptide L,D-carboxypeptidase, no gene assigned.
- N-Acetyl-D-glucosamine(anhydrous)N-Acetylmuramyl-tripeptide + H2O → L-alanine-D-glutamate-meso-2,6-diaminoheptanedioate + N-Acetyl-D-glucosamine(anhydrous)N-Acetylmuramic acid in the cytosol. N-Acetyl-D-glucosamine(anhydrous)N-Acetylmuramyl-tripeptide amidase, encoded by WP_071545754.1.
- N-Acetyl-D-glucosamine(anhydrous)N-Acetylmuramyl-tripeptide + H2O → N-Acetyl-D-glucosamine + 1,6-anhydrous-N-Acetylmuramyl-tripeptide in the cytosol. N-Acetyl-D-glucosamine(anhydrous)N-Acetylmuramyl-tripeptide beta -1,4-N-acetylglucosaminidase, encoded by WP_071546442.1.
- 1,6-anhydrous-N-Acetylmuramyl-tripeptide + H2O → L-alanine-D-glutamate-meso-2,6-diaminoheptanedioate + 1,6-anhydrous-N-Acetylmuramate in the cytosol. Anhydrous-N-Acetylmuramyl-tripeptide amidase, encoded by WP_071545754.1.
- N-Acetyl-D-glucosamine(anhydrous)N-Acetylmuramyl-tetrapeptide + H2O → N-Acetyl-D-glucosamine + 1,6-anhydrous-N-Acetylmuramyl-tetrapeptide in the cytosol. N-Acetyl-D-glucosamine(anhydrous)N-Acetylmuramyl-tetrapeptide beta -1,4-N-acetylglucosaminidase, encoded by WP_071546442.1.
- 1,6-anhydrous-N-Acetylmuramyl-tetrapeptide + H2O → L-alanine-D-glutamate-meso-2,6-diaminoheptanedioate-D-alanine + 1,6-anhydrous-N-Acetylmuramate in the cytosol. Anhydrous-N-Acetylmuramyl-tetrapeptide amidase, encoded by WP_071545754.1.
- H2O + Two disacharide linked murein units, tetrapeptide corsslinked tetrapeptide (A2pm->D-ala) (middle of chain) → Two linked disacharide tetrapeptide murein units (uncrosslinked, middle of chain) in the periplasm. Murein D,D-endopeptidase (murein4px4p) (periplasm), no gene assigned.
- Two linked disacharide tetrapeptide murein units (uncrosslinked, middle of chain) → 2 N-Acetyl-D-glucosamine(anhydrous)N-Acetylmuramyl-tetrapeptide in the periplasm. Murein lytic transglycosylase (murein4p4p) (periplasm), encoded by WP_071543926.1 or WP_071543951.1 or WP_071543973.1 or WP_071545445.1 or WP_071546864.1 or WP_084641275.1.
- H2O + Two disacharide linked murein units, tripeptide crosslinked tripeptide (A2pm->A2pm) (middle of chain) → Two linked disacharide tripeptide murein units (uncrosslinked, middle of chain) in the periplasm. Murein L,D-endopeptidase (murein3px3p) (periplasm), encoded by WP_071543849.1 or WP_071544473.1 or WP_071545674.1 or WP_071545806.1 or WP_071547120.1 or WP_084640993.1.
- Two linked disacharide tripeptide murein units (uncrosslinked, middle of chain) → 2 N-Acetyl-D-glucosamine(anhydrous)N-Acetylmuramyl-tripeptide in the periplasm. Murein lytic transglycosylase (murein3p3p) (periplasm), encoded by WP_071543926.1 or WP_071543951.1 or WP_071543973.1 or WP_071545445.1 or WP_071546864.1 or WP_084641275.1.
- N-Acetyl-D-glucosamine(anhydrous)N-Acetylmuramyl-tripeptide [periplasm] + H+ [periplasm] → N-Acetyl-D-glucosamine(anhydrous)N-Acetylmuramyl-tripeptide [cytosol] + H+ [cytosol]. GlcNAc-anhMurNAc tripeptide transport in via proton symport (periplasm), no gene assigned.
- H2O + Two disacharide linked murein units, pentapeptide corsslinked tripeptide (A2pm->A2pm) (middle of chain) → Two linked disacharide pentapeptide and tripeptide murein units (uncrosslinked, middle of chain) in the periplasm. Murein L,D-endopeptidase (murein5px3p) (periplasm), encoded by WP_071543849.1 or WP_071544473.1 or WP_071545674.1 or WP_071545806.1 or WP_071547120.1 or WP_084640993.1.
- Two linked disacharide tetrapeptide and tripeptide murein units (uncrosslinked, middle of chain) → N-Acetyl-D-glucosamine(anhydrous)N-Acetylmuramyl-tripeptide + N-Acetyl-D-glucosamine(anhydrous)N-Acetylmuramyl-tetrapeptide in the periplasm. Murein lytic transglycosylase (murein4p3p) (periplasm), encoded by WP_071543926.1 or WP_071543951.1 or WP_071543973.1 or WP_071545445.1 or WP_071546864.1 or WP_084641275.1.

Genes: WP_071545754.1, WP_071546442.1, WP_084641139.1, WP_071543849.1, WP_071544473.1, WP_071545674.1, WP_071545806.1, WP_071547120.1, WP_084640993.1, WP_071543926.1, WP_071543951.1, WP_071543973.1, WP_071545445.1, WP_071546864.1, WP_084641275.1